Organism: Geobacillus genomosp. 3. Proteins placed by automatic annotation (unreviewed entries).

Sub-pathway: CO(2) and NH(3) from urea (urease route)
Step 1 of 1: urease (EC 3.5.1.5). Genes: ureB (M493_09940, S5YZW4), ureA (M493_09945, S5ZDF1), ureC (M493_09935, S5ZP60)
  urea + 2 H2O + H(+) = hydrogencarbonate + 2 NH4(+) [RHEA:20557]

Pathway: urea degradation (nitrogen metabolism) in Geobacillus genomosp. 3.
